Protoporphyrin-IX biosynthesis in Pseudomonas syringae pv. tomato str. DC3000

Class: Porphyrin-containing compound metabolism. Proteins placed by automatic annotation (unreviewed entries).

Sub-pathway: coproporphyrinogen-III from 5-aminolevulinate
Step 1 of 4: porphobilinogen synthase (EC 4.2.1.24). Genes: hemB (PSPTO_5251, Q87UP5)
  2 5-aminolevulinate = porphobilinogen + 2 H2O + H(+) [RHEA:24064]
Step 3 of 4: uroporphyrinogen-III synthase (EC 4.2.1.75). Genes: hemD (PSPTO_0129, Q88B90)
  hydroxymethylbilane = uroporphyrinogen III + H2O [RHEA:18965]

Sub-pathway: protoporphyrinogen-IX from coproporphyrinogen-III (AdoMet route)
Step 1 of 1: coproporphyrinogen dehydrogenase (EC 1.3.98.3). Genes: hemN (PSPTO_1993, Q884U3)
  coproporphyrinogen III + 2 S-adenosyl-L-methionine = protoporphyrinogen IX + 2 5'-deoxyadenosine + 2 L-methionine + 2 CO2 [RHEA:15425]

Sub-pathway: protoporphyrin-IX from protoporphyrinogen-IX
Step 1 of 1. Genes: PSPTO_0603 (Q889Z4)
  protoporphyrinogen IX + 3 A = protoporphyrin IX + 3 AH2 [RHEA:62000]
